Organism: Aquimixticola soesokkakensis. Proteins placed by automatic annotation (unreviewed entries).

Sub-pathway: L-seryl-tRNA(Sec) from L-serine and tRNA(Sec)
Step 1 of 1: serine--tRNA ligase (EC 6.1.1.11). Genes: serS (AQS8620_02576, A0A1Y5T7Y8)
  tRNA(Sec) + L-serine + ATP = L-seryl-tRNA(Sec) + AMP + diphosphate + H(+) [RHEA:42580]
  tRNA(Ser) + L-serine + ATP = L-seryl-tRNA(Ser) + AMP + diphosphate + H(+) [RHEA:12292]

Pathway: selenocysteinyl-tRNA(Sec) biosynthesis (aminoacyl-trna biosynthesis) in Aquimixticola soesokkakensis.
